Organism: Rhizobium grahamii. Proteins placed by automatic annotation (unreviewed entries).

Sub-pathway: protoheme from protoporphyrin-IX
Step 1 of 1: protoporphyrin ferrochelatase (EC 4.98.1.1); coproporphyrin ferrochelatase (EC 4.99.1.9). Genes: hemH (FZ934_13355, A0A5Q0CB83)
  heme b + 2 H(+) = protoporphyrin IX + Fe(2+) [RHEA:22584]
  Fe-coproporphyrin III + 2 H(+) = coproporphyrin III + Fe(2+) [RHEA:49572]

Pathway: protoheme biosynthesis (porphyrin-containing compound metabolism) in Rhizobium grahamii.
